Organism: Skermanella aerolata. Proteins placed by automatic annotation (unreviewed entries).

Member: L-erythrulose-1-phosphate isomerase (EC 5.3.1.33). Genes: tpiA (SAE02_52070, A0A512DX63)
  L-erythrulose 1-phosphate = D-erythrulose 4-phosphate [RHEA:49588]

Pathway: erythritol degradation (carbohydrate metabolism) in Skermanella aerolata.
